A KEGG organism pathway
Organism: Bacillus paramobilis (Prokaryotes > Bacteria > Bacilli > Bacillus)
The steps and any description are KEGG's general ones. This genome's genes are matched to them by orthology.
Only part of this genome's gene assignments is listed here.

Reactions
* L-Tyrosine <=> 3-(4-Hydroxyphenyl)pyruvate. L-Tyrosine + 2-Oxoglutarate <=> 3-(4-Hydroxyphenyl)pyruvate + L-Glutamate (R00734, EC 2.6.1.1, 2.6.1.9). Catalysed by aspartate aminotransferase: aspB (AABL52_19145); histidinol-phosphate aminotransferase: hisC (AABL52_12655), hisC (AABL52_19280).

This pathway is Novobiocin biosynthesis - Bacillus paramobilis.
KEGG pathway bpam00401
Class: Metabolism > Biosynthesis of other secondary metabolites
